Molybdopterin biosynthesis in Kushneria marisflavi

Class: Cofactor biosynthesis. Proteins placed by automatic annotation (unreviewed entries).

Member: molybdopterin synthase (EC 2.8.1.12). Genes: B9H00_16080 (A0A240USC0)
  2 [molybdopterin-synthase sulfur-carrier protein]-C-terminal-Gly-aminoethanethioate + cyclic pyranopterin phosphate + H2O = molybdopterin + 2 [molybdopterin-synthase sulfur-carrier protein]-C-terminal Gly-Gly + 2 H(+) [RHEA:26333]
Member: molybdopterin molybdotransferase (EC 2.10.1.1). Genes: B9H00_00345 (A0A240UKY8), B9H00_16070 (A0A240UTL1)
  adenylyl-molybdopterin + molybdate = Mo-molybdopterin + AMP + H(+) [RHEA:35047]
Member: GTP 3',8-cyclase (EC 4.1.99.22). Genes: moaA (B9H00_16085, A0A240UTE7)
  GTP + AH2 + S-adenosyl-L-methionine = (8S)-3',8-cyclo-7,8-dihydroguanosine 5'-triphosphate + 5'-deoxyadenosine + L-methionine + A + H(+) [RHEA:49576]
Member: cyclic pyranopterin monophosphate synthase (EC 4.6.1.17). Genes: moaC (B9H00_16075, A0A240UTI0)
  (8S)-3',8-cyclo-7,8-dihydroguanosine 5'-triphosphate = cyclic pyranopterin phosphate + diphosphate [RHEA:49580]
Other members. Genes: B9H00_00340 (A0A240UJN4)
